L-cysteine biosynthesis in Neisseria chenwenguii

Class: Amino-acid biosynthesis. Proteins placed by automatic annotation (unreviewed entries).

Sub-pathway: L-cysteine from L-serine
Step 1 of 2: serine O-acetyltransferase (EC 2.3.1.30). Genes: cysE (BG910_09780, A0A220S3I8)
  L-serine + acetyl-CoA = O-acetyl-L-serine + CoA [RHEA:24560]
Step 2 of 2: cysteine synthase (EC 2.5.1.47). Genes: cysK (BG910_01980, A0A220RZY4)
  O-acetyl-L-serine + hydrogen sulfide = L-cysteine + acetate [RHEA:14829]
